A KEGG organism pathway
Organism: Pantoea allii (Prokaryotes > Bacteria > Enterobacteria > Pantoea)
Genes are placed on KEGG's reference pathway by orthology. The organism may not use every step.
Only part of this genome's gene assignments is listed here.

Reaction sequence 1 (genes listed for only part of it)
(1) D-Fructose 6-phosphate => D-Glucosamine 6-phosphate. L-Glutamine + D-Fructose 6-phosphate <=> L-Glutamate + D-Glucosamine 6-phosphate (R00768, EC 2.6.1.16). Catalysed by glutamine---fructose-6-phosphate transaminase (isomerizing): glmS (ACRPH8_00285).
(2) D-Glucosamine 6-phosphate <=> alpha-D-Glucosamine 1-phosphate. Reaction R02060.
(3) alpha-D-Glucosamine 1-phosphate => N-Acetyl-alpha-D-glucosamine 1-phosphate. Acetyl-CoA + alpha-D-Glucosamine 1-phosphate <=> CoA + N-Acetyl-alpha-D-glucosamine 1-phosphate (R05332, EC 2.3.1.157). Catalysed by bifunctional UDP-N-acetylglucosamine pyrophosphorylase / glucosamine-1-phosphate N-acetyltransferase: glmU (ACRPH8_00290).
(4) N-Acetyl-alpha-D-glucosamine 1-phosphate => UDP-N-acetyl-alpha-D-glucosamine. UTP + N-Acetyl-alpha-D-glucosamine 1-phosphate <=> Diphosphate + UDP-N-acetyl-alpha-D-glucosamine (R00416, EC 2.7.7.23). Catalysed by bifunctional UDP-N-acetylglucosamine pyrophosphorylase / glucosamine-1-phosphate N-acetyltransferase: glmU.
(5) UDP-N-acetyl-alpha-D-glucosamine => UDP-N-acetyl-3-(1-carboxyvinyl)-D-glucosamine. Phosphoenolpyruvate + UDP-N-acetyl-alpha-D-glucosamine <=> UDP-N-acetyl-3-(1-carboxyvinyl)-D-glucosamine + Orthophosphate (R00660, EC 2.5.1.7). Catalysed by UDP-N-acetylglucosamine 1-carboxyvinyltransferase: murA (ACRPH8_19735).
(6) UDP-N-acetyl-3-(1-carboxyvinyl)-D-glucosamine => UDP-N-acetylmuramate. Reaction R03191 or R03192.

Reaction sequence 2 (genes listed for only part of it)
(1) alpha-D-Glucose => alpha-D-Glucose 6-phosphate. ATP + alpha-D-Glucose <=> ADP + alpha-D-Glucose 6-phosphate (R01786, EC 2.7.1.2). Catalysed by glucokinase: glk (ACRPH8_06605). Alternatively: Polyphosphate + alpha-D-Glucose <=> Polyphosphate + alpha-D-Glucose 6-phosphate (R02189, EC 2.7.1.63). Catalysed by polyphosphate glucokinase: ACRPH8_22330.
(2) alpha-D-Glucose 6-phosphate <=> D-Glucose 1-phosphate. D-Glucose 1-phosphate <=> alpha-D-Glucose 6-phosphate (R00959, EC 5.4.2.2). Catalysed by phosphoglucomutase: pgm (ACRPH8_16010).
(3) D-Glucose 1-phosphate <=> UDP-glucose. Reaction R00289.

Further reactions
  1,6-Anhydro-N-acetyl-beta-muramate => N-Acetylmuramic acid 6-phosphate. ATP + 1,6-Anhydro-N-acetyl-beta-muramate + H2O <=> ADP + N-Acetylmuramic acid 6-phosphate (R12755, EC 2.7.1.170). Catalysed by anhydro-N-acetylmuramic acid kinase: anmK (ACRPH8_12285).
  alpha-D-Galactose => alpha-D-Galactose 1-phosphate. ATP + alpha-D-Galactose <=> ADP + alpha-D-Galactose 1-phosphate (R01092, EC 2.7.1.6). Catalysed by galactokinase: galK (ACRPH8_15755).
  UDP-glucose <=> UDP-alpha-D-galactose (R00291, EC 5.1.3.2). Catalysed by UDP-glucose 4-epimerase: galE (ACRPH8_07930).
  N-Acetyl-D-glucosamine 6-phosphate => D-Glucosamine 6-phosphate. N-Acetyl-D-glucosamine 6-phosphate + H2O <=> D-Glucosamine 6-phosphate + Acetate (R02059, EC 3.5.1.25). Catalysed by N-acetylglucosamine-6-phosphate deacetylase: nagA (ACRPH8_16065).
  N-Acetyl-D-glucosamine => N-Acetyl-D-glucosamine 6-phosphate. Protein N(pi)-phospho-L-histidine + N-Acetyl-D-glucosamine <=> Protein histidine + N-Acetyl-D-glucosamine 6-phosphate (R05199, EC 2.7.1.193). Catalysed by sugar PTS system EIIA component: crr (ACRPH8_06460); N-acetylglucosamine PTS system EIICBA or EIICB component: nagE (ACRPH8_16055).
  Chitobiose => N-Acetyl-D-glucosamine. Chitobiose + H2O <=> 2 N-Acetyl-D-glucosamine (R00022, EC 3.2.1.52). Catalysed by beta-N-acetylhexosaminidase: nagZ (ACRPH8_13920).
  N-Acetylmuramic acid 6-phosphate <=> N-Acetyl-D-glucosamine 6-phosphate. (R)-Lactate + N-Acetyl-D-glucosamine 6-phosphate <=> N-Acetylmuramic acid 6-phosphate + H2O (R08555, EC 4.2.1.126). Catalysed by N-acetylmuramic acid 6-phosphate etherase: murQ (ACRPH8_20445).
  N-Acetylmuramate => N-Acetylmuramic acid 6-phosphate. N-Acetylmuramate + Protein N(pi)-phospho-L-histidine <=> N-Acetylmuramic acid 6-phosphate + Protein histidine (R08559, EC 2.7.1.192). Catalysed by sugar PTS system EIIA component: crr.
  D-Glucose 1-phosphate <=> ADP-glucose. ATP + D-Glucose 1-phosphate <=> Diphosphate + ADP-glucose (R00948, EC 2.7.7.27). Catalysed by glucose-1-phosphate adenylyltransferase: glgC (ACRPH8_01750).
  D-Mannose => D-Mannose 6-phosphate. Protein N(pi)-phospho-L-histidine + D-Mannose <=> Protein histidine + D-Mannose 6-phosphate (R02630, EC 2.7.1.191). Catalysed by mannose PTS system EIIAB component: manX (ACRPH8_09765).
  D-Glucose => alpha-D-Glucose 6-phosphate. Protein N(pi)-phospho-L-histidine + D-Glucose <=> Protein histidine + alpha-D-Glucose 6-phosphate (R02738, EC 2.7.1.199). Catalysed by sugar PTS system EIIA component: crr; glucose PTS system EIICB or EIICBA component: ptsG (ACRPH8_13945).

Name of this pathway: Amino sugar and nucleotide sugar metabolism - Pantoea allii
KEGG pathway palt00520
Class: Metabolism > Glycan biosynthesis and metabolism

Modules complete in this genome
  UDP-Glc biosynthesis, Glc => UDP-Glc (M00549)
  UDP-Gal biosynthesis, Gal => UDP-Gal (M00554)
  UDP-GlcNAc biosynthesis, prokaryotes, Fru-6P => UDP-GlcNAc (M00909)
  UDP-MurNAc biosynthesis, Fru-6P => UDP-MurNAc (M00995)
